One subsystem of AGORA2 Cetobacterium somerae ATCC BAA 47401, a genome-scale metabolic model of Cetobacterium somerae ATCC BAA 47401, version 2.01: 14 reactions and 9 genes.

1. 1-deoxy-D-xylulose 5-phosphate synthase, EC 4.1.3.37
   Glyceraldehyde 3-phosphate + H+ + Pyruvate → CO2 + 1-deoxy-D-xylulose 5-phosphate  (cytosol)
   Genes: g.209858.CDS.494 or g.209858.CDS.1174
   MetaNetX MNXR55306

2. 1-deoxy-D-xylulose reductoisomerase, reversible, EC 1.1.1.267
   1-deoxy-D-xylulose 5-phosphate + H+ + NADPH ⇌ 2-C-methyl-D-erythritol 4-phosphate + NADP+  (cytosol)
   Genes: g.209858.CDS.946
   MetaNetX MNXR1818

3. 2-C-methyl-D-erythritol 4-phosphate cytidylyltransferase, EC 2.7.7.60
   2-C-methyl-D-erythritol 4-phosphate + CTP + H+ → 4-(cytidine 5-diphospho)-2-C-methyl-D-erythritol + Diphosphate  (cytosol)
   Genes: g.209858.CDS.1114
   MetaNetX MNXR69431

4. 4-(cytidine 5-diphospho)-2-C-methyl-D-erythritol kinase, EC 2.7.1.148
   4-(cytidine 5-diphospho)-2-C-methyl-D-erythritol + ATP → 2-phospho-4-(cytidine 5-diphospho)-2-C-methyl-D-erythritol + ADP + H+  (cytosol)
   Genes: g.209858.CDS.618
   MetaNetX MNXR1102

5. 2-C-methyl-D-erythritol 2,4-cyclodiphosphate synthase, EC 4.6.1.12
   2-phospho-4-(cytidine 5-diphospho)-2-C-methyl-D-erythritol → 2-C-methyl-D-erythritol 2,4-cyclodiphosphate + CMP  (cytosol)
   Genes: g.209858.CDS.473
   MetaNetX MNXR3474

6. 2C-methyl-D-erythritol 2,4 cyclodiphosphate dehydratase, EC 1.17.7.1
   2-C-methyl-D-erythritol 2,4-cyclodiphosphate + NADH → 1-hydroxy-2-methyl-2-(E)-butenyl 4-diphosphate + H2O + NAD+  (cytosol)
   Genes: g.209858.CDS.1995
   MetaNetX MNXR55700

7. 1-hydroxy-2-methyl-2-(E)-butenyl 4-diphosphate reductase (dmpp), EC 1.17.1.2
   1-hydroxy-2-methyl-2-(E)-butenyl 4-diphosphate + H+ + NADH → Dimethylallyl diphosphate + H2O + NAD+  (cytosol)
   Genes: g.209858.CDS.707
   MetaNetX MNXR68731

8. 4-hydroxy-3-methylbut-2-enyl diphosphate reductase (NADP), reversible, EC 1.17.1.2
   1-hydroxy-2-methyl-2-(E)-butenyl 4-diphosphate + H+ + NADPH ⇌ Dimethylallyl diphosphate + H2O + NADP+  (cytosol)
   Genes: g.209858.CDS.707
   MetaNetX MNXR71767

9. 1-hydroxy-2-methyl-2-(E)-butenyl 4-diphosphate reductase (ipdp), EC 1.17.1.2
   1-hydroxy-2-methyl-2-(E)-butenyl 4-diphosphate + H+ + NADH → H2O + Isopentenyl diphosphate + NAD+  (cytosol)
   Genes: g.209858.CDS.707
   MetaNetX MNXR55660

10. geranylgeranyltranstransferase, EC 2.5.1.81
   2-trans,6-trans,10-trans-geranylgeranyl diphosphate(3-) + Isopentenyl diphosphate → all-trans-Pentaprenyl diphosphate + Diphosphate  (cytosol)
   Genes: g.209858.CDS.1927
   MetaNetX MNXR71442

11. trans-pentaprenyltranstransferase, EC 2.5.1.90
   Isopentenyl diphosphate + all-trans-Pentaprenyl diphosphate → all-trans-Hexaprenyl diphosphate + Diphosphate  (cytosol)
   Genes: g.209858.CDS.1927
   MetaNetX MNXR74519

12. trans-hexaprenyltranstransferase, EC 2.5.1.30
   all-trans-Hexaprenyl diphosphate + Isopentenyl diphosphate → all-trans-Heptaprenyl diphosphate + Diphosphate  (cytosol)
   Genes: g.209858.CDS.1927 and unknown gene
   MetaNetX MNXR69238

13. all-trans-Heptaprenyltransferase, EC 2.5.1.90
   all-trans-Heptaprenyl diphosphate + Isopentenyl diphosphate → all-trans-Octaprenyl diphosphate + Diphosphate  (cytosol)
   MetaNetX MNXR74518

14. isopentenyl-diphosphateNAD(P)+ oxidoreductase, EC 1.17.1.2
   1-hydroxy-2-methyl-2-(E)-butenyl 4-diphosphate + H+ + NADPH → H2O + Isopentenyl diphosphate + NADP+  (cytosol)
   Genes: g.209858.CDS.707
   MetaNetX MNXR57060

Genes: g.209858.CDS.618, g.209858.CDS.707, g.209858.CDS.946, g.209858.CDS.494, g.209858.CDS.1174, g.209858.CDS.1927, g.209858.CDS.1995, g.209858.CDS.473, g.209858.CDS.1114

Subsystem: Terpenoid backbone biosynthesis